CMP-3-deoxy-D-manno-octulosonate biosynthesis

Organism: Calotropis gigantea
Source: CgiganteaCyc enzyme list, placed on PMN pathways by enzyme name (computationally predicted pathway/genome database)

Reaction steps:
1. D-ribulose 5-phosphate => aldehydo-D-arabinose 5-phosphate (EC 5.3.1.13; DARAB5PISOM-RXN)
   enzyme: D-arabinose 5-phosphate isomerase, encoded by CAL_G006569, CAL_G006568, CAL_G016410
2. aldehydo-D-arabinose 5-phosphate <=> D-arabinofuranose 5-phosphate (RXN-16804; spontaneous)
3. D-arabinofuranose 5-phosphate + H2O + phosphoenolpyruvate => 3-deoxy-D-manno-octulosonate 8-phosphate + phosphate (EC 2.5.1.55; KDO-8PSYNTH-RXN)
   enzyme: 3-deoxy-D-manno-octulosonate 8-phosphate synthase, encoded by CAL_G015923, CAL_G006123
4. 3-deoxy-D-manno-octulosonate 8-phosphate + H2O => 3-deoxy-α-D-manno-2-octulosonate + phosphate (EC 3.1.3.45; KDO-8PPHOSPHAT-RXN)
   no enzyme is linked to this step in the database
5. 3-deoxy-α-D-manno-2-octulosonate + CTP => CMP-3-deoxy-β-D-manno-octulosonate + diphosphate (EC 2.7.7.38; CPM-KDOSYNTH-RXN)
   enzyme: 3-deoxy-manno-octulosonate cytidylyltransferase, encoded by CAL_G001744

Genes (6): CAL_G006569, CAL_G006568, CAL_G016410, CAL_G015923, CAL_G006123, CAL_G001744

Identifier: PWY-1269
Synonyms: CMP-Kdo biosynthesis I
Pathway class: CMP-3-deoxy-D-manno-octulosonate Biosynthesis
Linked pathways: CMP-3-deoxy-β-D-manno-octulosonate -> Kdo transfer to lipid IVA I
Evidence in the reference record: experimental

Summary (from the reference record of this pathway):
This pathway is almost identical to CMP-KDO biosynthesis II (from D-arabinose 5-phosphate), were it not for the first step (D-arabinose 5-phosphate ← D-ribulose 5-phosphate) which has not been shown to exist in plants yet. The existence of a potential arabinose 5-phosphate isomerase has however been postulated, and a gene sharing sequence homology with the E. coli gene (kdsD) encoding this enzyme has been brought forward [PMID 15070398].
